MapMan bin: RNA biosynthesis > RNA polymerase II-dependent transcription > transcription co-activation > MEDIATOR complex > middle module > component MED10
Species: Oryza sativa Japonica Group
Database: MapMan bin assignment (MapMan store resource 541)
Identifier: 15.3.4.4.2.4
Parent bin: RNA biosynthesis > RNA polymerase II-dependent transcription > transcription co-activation > MEDIATOR complex > middle module

Genes assigned to this bin (1):
- LOC4347648 (mediator of RNA polymerase II transcription subunit 10b)
